Target: Zer1
Organism: Mus musculus (translated from human by orthology)
Evidence: text mining, prediction, high-throughput screens or automatic expansion of pathway diagrams; not curated as such by hand
Identifier: Q80ZJ6
Protein name: Protein zer-1 homolog

Text-mined or predicted regulation:
- Transcription factors without a cited paper, each regulates transcription of Zer1: Cebpa, Ctcf, E2f1, E2f4, Egr1, Ets1, Foxa1, Foxp1, Hnf4a, Tfap2c [PAZAR, DoRothEA confidence D]; Srf [ENCODE-distal]; Zbtb11 [ReMap, DoRothEA confidence D]